eriodictyol C-glucosylation

Organism: Triticum urartu
Source: WheataCyc enzyme list, placed on PMN pathways by enzyme name (computationally predicted pathway/genome database)

Steps:
1. (2S)-eriodictyol + a reduced [NADPH-hemoprotein reductase] + dioxygen + H+ => 2-hydroxyeriodictyol + an oxidized [NADPH-hemoprotein reductase] + H2O (EC 1.14.14.162; RXN-14077)
   no enzyme is linked to this step in the database
2. 2-hydroxyeriodictyol <=> 1-(3,4-dihydroxyphenyl)-3-(2,4,6-trihydroxyphenyl)propane-1,3-dione + H+ (RXN-14078; spontaneous)
3. UDP-α-D-glucose + 1-(3,4-dihydroxyphenyl)-3-(2,4,6-trihydroxyphenyl)propane-1,3-dione => 1-(3,4-dihydroxyphenyl)-3-(3-C-glucosyl-2,4,6-trihydroxyphenyl)propane-1,3-dione + UDP + H+ (EC 2.4.1.360; RXN-14079)
   enzyme: 1-(3,4-dihydroxyphenyl)-3-(2,4,6-trihydroxyphenyl)propane-1,3-dione 3-C-glucosyltransferase, encoded by TuG1812S0001660600.01, TuG1812G0100003416.01
4. 1-(3,4-dihydroxyphenyl)-3-(3-C-glucosyl-2,4,6-trihydroxyphenyl)propane-1,3-dione => isoorientin + H2O (EC 4.2.1.M14; RXN-14081)
   no enzyme is linked to this step in the database
5. 1-(3,4-dihydroxyphenyl)-3-(3-C-glucosyl-2,4,6-trihydroxyphenyl)propane-1,3-dione => orientin + H2O (EC 4.2.1.M14; RXN-14082)
   no enzyme is linked to this step in the database
   follows step 3

Genes (2): TuG1812S0001660600.01, TuG1812G0100003416.01

Identifier: PWY-7188
Synonyms: eriodictyol C-glucosylation
Pathway class: Flavone Biosynthesis
Linked pathways: (2S)-eriodictyol -> luteolin biosynthesis
Expected taxonomic range: Viridiplantae
Expected taxonomic range: Viridiplantae
References: PMID 17404902, 1824129, 16651765, 12026171, 11172671, 20647377, 19411659, 16494903

Summary (from the reference record of this pathway):
C-glycosides are widespread in the plant kingdom and have been shown to occur in at least 20 families of angiosperms. Moreover, they have also been found in insects and microbes [PMID 17404902] and are attributed to a broad range of biological activities. They act as antioxidants [PMID 1824129], show antimicrobial activity [PMID 16651765], facilitate mycorrhizal symbioses [PMID 12026171], screen and protect from UV and are valuable agents in preventing lipoprotein oxidation and cancer development [PMID 11172671] in humans. C-glycosideflavonoids represent the largest group of C-glycosides and are especially dominant in cereals such as maize, wheat and rice [PMID 17404902]. The special attachment of the aglycone directly to the C1 of the pyranose ring of a sugar confers high structural stability to the C-glycosides which even withstand acidic treatment. The pathway has been shown to proceed via 2-hydroxyflavanone precursors. This first committed reaction of the pathway is catalyzed by a flavanone 2-hydroxylase which hydoxylates the corresponding flavanones [PMID 20647377]. The C-glycosyltransferase only acts on the open form of the 2-hydroxyflavanones, i.e. dibenzoylmethane tautomers which are subsequently glycosylated in either the 6C or 8C position of the A ring [PMID 19411659]. In vitro experiments showed that upon acidic treatment the 2-hydroxyflavanone glucosides were dehydrated to the corresponding flavones forming a mixture of 6C and 8C-glycosylflavones. However, in planta experiments demonstrated the existence of a C-glycosylflavanone dehydratase which preferentially catalyzed the formation of 6C-glycosylflavones [PMID 19411659]. C-glycosylflavones extracted from rice revealed a pattern of β-D-glucose attached to 6C and β-D-arabinopyranose attached to 8C of the A-ring whereas in wheat the pattern was β-D-glucose in 6C and β-D-xylopyranose in the 8C position [PMID 16494903]. To date the characterized C-glycosyltransferases only act on UDP-α-D-glucose in vitro [PMID 19411659] and the question whether or not one or more C-glycosyltransferases are involved in the pathway remains to be shown. Besides orientin and isoorientin various other C-glycosylflavones in cereals are produced from either (2S)-naringenin (see C-glycosylflavone biosynthesis I) or (2S)-pinocembrin (see C-glycosylflavone biosynthesis III).
